L-kynurenine degradation in Pluvianellus socialis

Class: Amino-acid degradation. Proteins placed by automatic annotation (unreviewed entries).

Sub-pathway: kynurenate from L-kynurenine
Step 1 of 2: kynurenine--oxoglutarate transaminase (EC 2.6.1.7); cysteine-S-conjugate beta-lyase (EC 4.4.1.13); kynurenine--glyoxylate transaminase (EC 2.6.1.63). Genes: Kyat3 (PLUSOC_R14015, A0A7L3D2D4)
  L-kynurenine + 2-oxoglutarate = kynurenate + L-glutamate + H2O [RHEA:65560]
  an S-substituted L-cysteine + H2O = a thiol + pyruvate + NH4(+) [RHEA:18121]
  L-kynurenine + glyoxylate = kynurenate + glycine + H2O [RHEA:65896]
  3-hydroxy-L-kynurenine + glyoxylate = xanthurenate + glycine + H2O [RHEA:65900]
